# Carbon fixation pathways in prokaryotes - Methanosphaera sp. ISO3-F5
KEGG pathway meis00720
Organism: Methanosphaera sp. ISO3-F5 (Prokaryotes > Archaea > Methanobacteriota > Methanosphaera)
Projected from a reference pathway through KEGG orthologs, so not all of it need apply to this organism.
Class: Metabolism > Energy metabolism

Carbon fixation is an important pathway for autotrophs living in various environments. Plants and cyanobacteria fix CO2 as organic compounds using solar energy mainly by the reductive pentose phosphate cycle (also called Calvin cycle, Calvin-Benson cycle, or Calvin-Benson-Bassham cycle). There are, at least, five additional carbon fixation pathways known to exist in autotrophic bacteria and archaea, which differ in reducing compounds, energy source, and oxygen sensitivity of enzymes. (i) The reductive citric acid cycle (Arnon-Buchanan cycle) is found in microaerophiles and anaerobes, such as green sulfur bacteria. In one complete turn of this cycle, four molecules of CO2 are fixed by the enzymes that are sensitive to oxygen, resulting in the production of one molecule of oxaloacetate, which is itself an intermediate of the cycle. (ii) The reductive acetyl-CoA pathway (Wood-Ljungdahl pathway) is found in strictly anaerobic bacteria and archaea (Proteobacteria, Planctomycetes, Spirochaetes, and Euryarchaeota), some of which are methane-forming. A bifunctional enzyme, carbon monoxide dehydrogenase/acetyl-CoA synthase, catalyzes the reactions from CO2 to CO and from CO2 to a methyl group, and then to generate acetyl-CoA. (iii) The 3-hydroxypropionate bicycle is found in some green non-sulphur bacteria of the family Chloroflexaceae. In one complete turn of this bicycle, three molecules of bicarbonate are converted into one molecule of pyruvate. In addition, this bicycle provides the secondary benefit of useful intermediates for biosynthesis: acetyl-CoA, glyoxylate, and succinyl-CoA. (iv) The hydroxypropionate-hydroxybutyrate cycle is found in aerobic Crenarchaeota, Acidianus, Metallosphaera, and Sulfolobales. Some of the intermediates and the carboxylation reactions are the same as in the 3-hydroxypropionate bicycle. One complete turn of this cycle generates two molecules of acetyl-CoA, one of which is reutilized in the the cycle and the other is removed for cell material biosynthesis. (v) The dicarboxylate-hydroxybutyrate cycle was named after its intermediates: succinate (a kind of dicarboxylate) and hydroxybutyrate. This cycle has been found only in Ignicoccus hospitals, a strictly anaerobic hyperthermophilic archaea. Recent genome study suggests that this cycle may exist in Desulfurococcales (to which Ignicoccus belongs) and Thermoproteales (a taxon close to the origin of archaea). The first half of the cycle, from acetyl-CoA to succinate-CoA, corresponds to the reductive citric acid cycle and the latter half of the cycle, from succinate-CoA to two molecules of acetyl-CoA, corresponds to the hydroxypropionate-hydroxybutyrate cycle.

## Incomplete reductive citrate cycle, acetyl-CoA => oxoglutarate (module M00620, complete in this genome)
Step 1: Acetyl-CoA => Pyruvate. 2 Reduced ferredoxin + Acetyl-CoA + CO2 + 2 H+ <=> 2 Oxidized ferredoxin + Pyruvate + CoA (R01196, EC 1.2.7.1, 1.2.7.11). Catalysed by pyruvate ferredoxin oxidoreductase alpha subunit: porA (PXD04_05470); pyruvate ferredoxin oxidoreductase beta subunit: porB (PXD04_05475); pyruvate ferredoxin oxidoreductase delta subunit: porD (PXD04_05465); pyruvate ferredoxin oxidoreductase gamma subunit: PXD04_05460; 2-oxoglutarate/2-oxoacid ferredoxin oxidoreductase subunit alpha: PXD04_00125; 2-oxoglutarate/2-oxoacid ferredoxin oxidoreductase subunit beta: PXD04_00130.
Step 2: Pyruvate => Oxaloacetate. ATP + Pyruvate + HCO3- <=> ADP + Orthophosphate + Oxaloacetate (R00344, EC 6.4.1.1). Catalysed by pyruvate carboxylase subunit A: PXD04_10460; pyruvate carboxylase subunit B: oadA (PXD04_01765).
Step 3: Oxaloacetate => (S)-Malate. (S)-Malate + NAD+ <=> Oxaloacetate + NADH + H+ (R00342, EC 1.1.1.37). Catalysed by malate dehydrogenase: PXD04_06090.
Step 4: (S)-Malate <=> Fumarate. (S)-Malate <=> Fumarate + H2O (R01082, EC 4.2.1.2). Catalysed by fumarate hydratase subunit alpha: PXD04_05510; fumarate hydratase subunit beta: PXD04_07375.
Step 5: Fumarate <=> Succinate. Fumarate + Coenzyme M + Coenzyme B <=> Succinate + Coenzyme M 7-mercaptoheptanoylthreonine-phosphate heterodisulfide (R10660, EC 1.3.4.1). Catalysed by fumarate reductase (CoM/CoB) subunit A: tfrA (PXD04_04780); fumarate reductase (CoM/CoB) subunit B: tfrB (PXD04_02390).
Step 6: Succinate => Succinyl-CoA. ATP + Succinate + CoA <=> ADP + Orthophosphate + Succinyl-CoA (R00405, EC 6.2.1.5). Catalysed by succinyl-CoA synthetase alpha subunit: sucD (PXD04_06490); succinyl-CoA synthetase beta subunit: sucC (PXD04_00140).
Step 7: Succinyl-CoA => 2-Oxoglutarate. 2 Reduced ferredoxin + Succinyl-CoA + CO2 + 2 H+ <=> 2 Oxidized ferredoxin + 2-Oxoglutarate + CoA (R01197, EC 1.2.7.11, 1.2.7.3). Catalysed by 2-oxoglutarate/2-oxoacid ferredoxin oxidoreductase subunit alpha: PXD04_00125; 2-oxoglutarate/2-oxoacid ferredoxin oxidoreductase subunit beta: PXD04_00130; 2-oxoglutarate ferredoxin oxidoreductase subunit delta: PXD04_00120; 2-oxoglutarate ferredoxin oxidoreductase subunit gamma: PXD04_00135.

## Reductive citrate cycle (Arnon-Buchanan cycle) (module M00173, partly present)
Step 1: Acetyl-CoA => Pyruvate. Reaction R01196 (porA, porB, porD, PXD04_05460, PXD04_00125, PXD04_00130), as in step 1 of module M00620.
Step 2: Pyruvate => Phosphoenolpyruvate. ATP + Pyruvate + H2O <=> AMP + Phosphoenolpyruvate + Orthophosphate (R00199, EC 2.7.9.2). Catalysed by pyruvate, water dikinase: ppsA (PXD04_05435).
Step 3: Phosphoenolpyruvate => Oxaloacetate. Reaction R00345. No gene is listed for this step.
  Alternative to steps 2-3: Pyruvate => Oxaloacetate. Reaction R00344 (PXD04_10460, oadA), as in step 2 of module M00620.
Step 4: Oxaloacetate => (S)-Malate. Reaction R00342 (PXD04_06090), as in step 3 of module M00620.
Step 5: (S)-Malate <=> Fumarate. Reaction R01082 (PXD04_05510, PXD04_07375), as in step 4 of module M00620.
Step 6: Fumarate <=> Succinate. Quinone + Succinate <=> Hydroquinone + Fumarate (R02164, EC 1.3.5.1). Catalysed by succinate dehydrogenase flavoprotein subunit: PXD04_08025; succinate dehydrogenase iron-sulfur subunit: PXD04_08030.
Step 7: Succinate => Succinyl-CoA. Reaction R00405 (sucD, sucC), as in step 6 of module M00620.
Step 8: Succinyl-CoA => 2-Oxoglutarate. Reaction R01197 (PXD04_00125, PXD04_00130, PXD04_00120, PXD04_00135), as in step 7 of module M00620.
Step 9: 2-Oxoglutarate => Isocitrate. Reaction R00267. No gene is listed for this step.
Step 10: Isocitrate => cis-Aconitate. Reaction R01900. No gene is listed for this step.
Step 11: cis-Aconitate => Citrate. Reaction R01325. No gene is listed for this step.
Step 12: Citrate => (3S)-Citryl-CoA. Reaction R01322. No gene is listed for this step.
Step 13: (3S)-Citryl-CoA => Oxaloacetate + Acetyl-CoA. Reaction R00354. No gene is listed for this step.

## Further reactions
  Acetoacetyl-CoA => Acetyl-CoA. 2 Acetyl-CoA <=> CoA + Acetoacetyl-CoA (R00238, EC 2.3.1.9). Catalysed by acetyl-CoA C-acetyltransferase: PXD04_04400.
  Acetate => Acetyl-CoA. ATP + Acetate + CoA <=> AMP + Diphosphate + Acetyl-CoA (R00235, EC 6.2.1.1). Catalysed by acetyl-CoA synthetase: PXD04_05095.

## Compounds on the reference map, across all species
CO2; Pyruvate; Acetyl-CoA; 2-Oxoglutarate; Acetate; Oxaloacetate; Succinate; Glyoxylate; Formate; Phosphoenolpyruvate; Malonyl-CoA; Succinyl-CoA; Propanoyl-CoA; Tetrahydrofolate; Fumarate; 5,10-Methylenetetrahydrofolate; (S)-Malate; Citrate; 3-Oxopropanoate; Acetyl phosphate; Succinate semialdehyde; 10-Formyltetrahydrofolate; CO; HCO3-; Isocitrate; Acetoacetyl-CoA; cis-Aconitate; 5-Methyltetrahydrofolate; 5,10-Methenyltetrahydrofolate; (3S)-Citryl-CoA; (S)-Methylmalonyl-CoA; Crotonoyl-CoA; Propenoyl-CoA; 4-Hydroxybutanoic acid; (3S)-Citramalyl-CoA; 3-Hydroxypropanoate; (S)-3-Hydroxybutanoyl-CoA; (R)-Methylmalonyl-CoA; L-Malyl-CoA; 3-Hydroxypropionyl-CoA; L-erythro-3-Methylmalyl-CoA; 2-Methylfumaryl-CoA; 4-Hydroxybutyryl-CoA; 3-Methylfumaryl-CoA

## Modules complete in this genome
  Incomplete reductive citrate cycle, acetyl-CoA => oxoglutarate (M00620)

## Related pathways
  Carbon fixation by Calvin cycle
